Chorismate biosynthesis in Desulfobulbus propionicus DSM 2032

Class: Metabolic intermediate biosynthesis. Proteins placed by automatic annotation (unreviewed entries).

Sub-pathway: chorismate from D-erythrose 4-phosphate and phosphoenolpyruvate
Step 2 of 7: 3-dehydroquinate synthase (EC 4.2.3.4). Genes: aroB (Despr_1374, A0A7U3YLE1)
  7-phospho-2-dehydro-3-deoxy-D-arabino-heptonate = 3-dehydroquinate + phosphate [RHEA:21968]
Step 3 of 7: 3-dehydroquinate dehydratase (EC 4.2.1.10). Genes: aroD (Despr_0291, A0A7U3YJC8)
  3-dehydroquinate = 3-dehydroshikimate + H2O [RHEA:21096]
Step 4 of 7: shikimate dehydrogenase (NADP(+)) (EC 1.1.1.25). Genes: aroE (Despr_0290, A0A7U3YJE3)
  shikimate + NADP(+) = 3-dehydroshikimate + NADPH + H(+) [RHEA:17737]
Step 5 of 7: shikimate kinase (EC 2.7.1.71). Genes: aroK (Despr_1122, A0A7U3YKZ2), aroK (Despr_2974, A0A7U4DQK0)
  shikimate + ATP = 3-phosphoshikimate + ADP + H(+) [RHEA:13121]
Step 6 of 7: 3-phosphoshikimate 1-carboxyvinyltransferase (EC 2.5.1.19). Genes: aroA (Despr_0289, A0A7U3YJC7)
  3-phosphoshikimate + phosphoenolpyruvate = 5-O-(1-carboxyvinyl)-3-phosphoshikimate + phosphate [RHEA:21256]
Step 7 of 7: chorismate synthase (EC 4.2.3.5). Genes: aroC (Despr_0722, A0A7U4DNC6)
  5-O-(1-carboxyvinyl)-3-phosphoshikimate = chorismate + phosphate [RHEA:21020]
